L-proline biosynthesis in Bifidobacterium dentium Bd1

Class: Amino-acid biosynthesis. Proteins placed by automatic annotation (unreviewed entries).

Sub-pathway: L-glutamate 5-semialdehyde from L-glutamate
Step 1 of 2: glutamate 5-kinase (EC 2.7.2.11). Genes: proB (BDP_0348, D2Q890)
  L-glutamate + ATP = L-glutamyl 5-phosphate + ADP [RHEA:14877]
Step 2 of 2: glutamate-5-semialdehyde dehydrogenase (EC 1.2.1.41). Genes: proA (BDP_1263, D2QAP6)
  L-glutamate 5-semialdehyde + phosphate + NADP(+) = L-glutamyl 5-phosphate + NADPH + H(+) [RHEA:19541]

Sub-pathway: L-proline from L-glutamate 5-semialdehyde
Step 1 of 1: pyrroline-5-carboxylate reductase (EC 1.5.1.2). Genes: proC (BDP_0821, D2Q9J4)
  L-proline + NADP(+) = (S)-1-pyrroline-5-carboxylate + NADPH + 2 H(+) [RHEA:14109]
  L-proline + NAD(+) = (S)-1-pyrroline-5-carboxylate + NADH + 2 H(+) [RHEA:14105]
